Organism: Psychrobacter arcticus 273-4, genome GCF_000012305.1 (Gammaproteobacteria); 6 of 9 orthologous groups of one pathway present.

- UbiC, Chorismate lyase (COG3161; EC 4.1.3.40): PSYC_RS01500 (WP_011279597.1, 168 aa)
- UbiA, 4-hydroxybenzoate polyprenyltransferase (COG0382; EC 2.5.1.39): PSYC_RS08820 (WP_011280964.1, 307 aa)
- UbiH, 2-polyprenyl-6-methoxyphenol hydroxylase (COG0654; EC 1.14.13.240): PSYC_RS03295 (WP_227500368.1, 433 aa), PSYC_RS03300 (WP_011279917.1, 433 aa)
- AarF, Probable protein kinase of UbiI (COG0661): PSYC_RS03710 (WP_011279997.1, 553 aa), PSYC_RS04885 (WP_011280216.1, 433 aa), PSYC_RS05530 (WP_187147117.1, 464 aa), PSYC_RS06400 (WP_011280504.1, 451 aa)
- UbiG, 2-polyprenyl-6-hydroxyphenol methylase (COG2227; EC 2.1.1.222): PSYC_RS00620 (WP_011279434.1, 276 aa), PSYC_RS02170 (WP_011279718.1, 230 aa), PSYC_RS07995 (WP_011280809.1, 295 aa)
- COQ7, Demethoxyubiquinone hydroxylase (COG2941; EC 1.14.99.60): PSYC_RS07830 (WP_041758039.1, 212 aa)
Not found in this genome: UbiD (COG0043), UbiX (COG0163), COQ4 (COG5031)

Pathway or system: Ubiquinone biosynthesis.
